Carbohydrate-active enzymes of one genome, by CAZy family (locus or protein name [GenBank protein]).
Glycoside Hydrolases (GH) in 81 proteins; GlycosylTransferases (GT) in 22 proteins; Carbohydrate Esterases (CE) in 3 proteins; Carbohydrate-Binding Modules (CBM) in 10 proteins

GH1
  ESN35_00490 [QAY32083.1]
GH2
  ESN35_02645 [QAY32451.1]
  ESN35_00905 [QAY32156.1]
GH3
  ESN35_00420 [QAY32070.1]
  ESN35_02555 [QAY32436.1]
  ESN35_00410 [QAY32068.1]
  ESN35_03750 [QAY32639.1]
  ESN35_03480 (fragment) [QAY32596.1]
  ESN35_02610 [QAY32445.1]
  ESN35_10280 [QAY33735.1]
  ESN35_04255 [QAY33834.1]
GH5
  ESN35_03475 [QAY32595.1]
  ESN35_10260 [QAY33731.1]
  ESN35_02550 [QAY33793.1]
GH8
  ESN35_08235 [QAY33390.1]
GH13
  ESN35_00040 [QAY32009.1]
  ESN35_09335 [QAY33581.1]
  ESN35_00850 [QAY32145.1]
  ESN35_01690 [QAY32296.1]
  ESN35_00560 [QAY32094.1]
  ESN35_10390 [QAY33752.1]
GH20
  ESN35_03450 [QAY32590.1]
GH25
  ESN35_01400 [QAY32243.1]
GH25+CBM50
  ESN35_04990 [QAY32842.1]
  ESN35_08480 [QAY33437.1]
GH27
  ESN35_10120 (fragment) [QAY33946.1]
GH29
  ESN35_10285 [QAY33951.1]
GH30+CBM13
  ESN35_01835 [QAY32321.1]
GH31
  ESN35_09740 [QAY33646.1]
  ESN35_10265 (YicI) [QAY33732.1]
  ESN35_10110 [QAY33708.1]
  ESN35_10365 [QAY33747.1]
  ESN35_10045 [QAY33696.1]
  ESN35_10055 (YicI) [QAY33698.1]
GH32
  ESN35_02800 [QAY32475.1]
  ESN35_02420 [QAY32416.1]
  ESN35_02430 [QAY32418.1]
GH36
  ESN35_00135 [QAY32021.1]
  ESN35_00530 [QAY32090.1]
  ESN35_10075 [QAY33701.1]
GH38
  ESN35_03455 [QAY32591.1]
GH42
  ESN35_01880 [QAY32329.1]
  ESN35_00940 (fragment) [QAY33763.1]
  ESN35_08030 [QAY33913.1]
  ESN35_10250 [QAY33729.1]
  ESN35_02545 [QAY32435.1]
  ESN35_02140 (fragment) [QAY32370.1]
GH43
  ESN35_10125 [QAY33710.1]
  ESN35_09895 [QAY33671.1]
  ESN35_01235 (fragment) [QAY32212.1]
  ESN35_09900 [QAY33672.1]
  ESN35_09905 [QAY33673.1]
  ESN35_08280 [QAY33399.1]
  ESN35_01840 [QAY32322.1]
  ESN35_09885 [QAY33669.1]
  ESN35_09860 [QAY33664.1]
GH43+CBM91
  ESN35_08250 [QAY33393.1]
  ESN35_10255 [QAY33730.1]
GH51
  ESN35_08025 [QAY33357.1]
  ESN35_07850 [QAY33331.1]
  ESN35_10080 [QAY33702.1]
GH77
  ESN35_09040 (MalQ) [QAY33537.1]
  ESN35_00010 (MalQ) (fragment) [QAY32003.1]
GH93
  ESN35_00935 [QAY32162.1]
GH94
  ESN35_10230 [QAY33725.1]
GH101
  ESN35_08770 [QAY33486.1]
GH112
  ESN35_08720 (GnpA) [QAY33477.1]
GH120
  ESN35_08245 [QAY33392.1]
  ESN35_07965 [QAY33347.1]
  ESN35_02160 [QAY32374.1]
GH125
  ESN35_03445 [QAY32589.1]
GH127
  ESN35_10140 (fragment) [QAY33712.1]
  ESN35_01225 [QAY32211.1]
GH136
  ESN35_08740 [QAY33481.1]
GH172
  ESN35_02395 [QAY32413.1]
GH176
  ESN35_01075 [QAY32185.1]
GH185
  ESN35_02525 [QAY33791.1]
GT2
  ESN35_01125 [QAY32194.1]
  ESN35_09925 [QAY33676.1]
  ESN35_01470 [QAY32257.1]
  ESN35_01440 [QAY32251.1]
  ESN35_08440 [QAY33429.1]
  ESN35_07145 [QAY33208.1]
  ESN35_01970 [QAY32343.1]
  ESN35_01465 [QAY32256.1]
  ESN35_02005 [QAY32348.1]
  ESN35_07670 [QAY33903.1]
GT4
  ESN35_05105 (GlgA) [QAY32860.1]
  ESN35_01990 [QAY32345.1]
  ESN35_07735 [QAY33311.1]
  ESN35_01985 [QAY33776.1]
GT28
  ESN35_03045 (MurG) [QAY32513.1]
GT35
  ESN35_00620 (GlgP) [QAY32105.1]
GT51
  ESN35_02225 [QAY32384.1]
  ESN35_09855 [QAY33663.1]
GT111
  ESN35_01980 [QAY33775.1]
GT119
  ESN35_03040 [QAY32512.1]
  ESN35_00680 [QAY32117.1]
GTnc
  ESN35_04380 [QAY32741.1]
CE4
  ESN35_00820 [QAY32139.1]
CE9
  ESN35_03420 [QAY32584.1]
CE20
  ESN35_08230 [QAY33389.1]
CBM48+GH13
  ESN35_04495 (GlgX) [QAY32759.1]
  ESN35_09025 (GlgX) [QAY33534.1]
  ESN35_00020 (fragment) [QAY32005.1]
  ESN35_04415 (GlgB) [QAY32746.1]
CBM50
  ESN35_02980 [QAY32505.1]

This is Bifidobacterium pullorum subsp. gallinarum CACC 514.